Organism: Bos taurus

Receptors in cell-cell communication lists:
CD248: listed by ConnectomeDB2025; inferred from the human pair; PMID 17986615
CD44 (CD44 antigen): listed by ConnectomeDB2025; inferred from the human pair; PMID 1730778
COL13A1: listed by ConnectomeDB2025; inferred from the human pair; PMID 11956183
DPP4 (Dipeptidyl peptidase 4): listed by ConnectomeDB2025; inferred from the human pair; PMID 12716896
FLRT2: listed by ConnectomeDB2025; inferred from the human pair; PMID 24585683
ITGA2 (Integrin alpha-2 (Fragment)): listed by ConnectomeDB2025; inferred from the human pair; PMID 7688313
ITGA2B: listed by ConnectomeDB2025; inferred from the human pair; PMID 15031111, 26631735, 8663002
ITGA3 (Integrin alpha-3): listed by ConnectomeDB2025; inferred from the human pair; PMID 26318455
ITGA4: listed by ConnectomeDB2025; inferred from the human pair; PMID 9117345
ITGA5 (Integrin alpha-5): listed by ConnectomeDB2025; inferred from the human pair; PMID 36812915, 9211865
ITGA8: listed by ConnectomeDB2025; inferred from the human pair; PMID 7559467, 7626807
ITGA9: listed by ConnectomeDB2025; inferred from the human pair; PMID 11839764
ITGAV (Integrin alpha-V): listed by ConnectomeDB2025; inferred from the human pair; PMID 15031111, 1693626, 18599809, 33141174
ITGB1 (Integrin beta-1): listed by ConnectomeDB2025; inferred from the human pair; PMID 18599809, 26318455, 33962943, 36812915
ITGB3: listed by ConnectomeDB2025; inferred from the human pair; PMID 15031111, 26631735, 28092265
ITGB6 (Integrin beta-6): listed by ConnectomeDB2025; inferred from the human pair; PMID 1532572
ITGB7: listed by ConnectomeDB2025; inferred from the human pair; PMID 1372909
ITGB8: listed by ConnectomeDB2025; inferred from the human pair; PMID 7542940
MAG: listed by ConnectomeDB2025; inferred from the human pair; PMID 11423128
SDC2 (Syndecan-2): listed by ConnectomeDB2025; inferred from the human pair; PMID 10772816
SDC4: listed by ConnectomeDB2025; inferred from the human pair; PMID 11731446
TSHR (Thyrotropin receptor): listed by ConnectomeDB2025; inferred from the human pair; PMID 11981027

Ligand: FN1
Protein name: Fibronectin